A KEGG organism pathway
Organism: Rickettsia montanensis (Prokaryotes > Bacteria > Alphaproteobacteria > Rickettsia)
Derived from the reference map by orthology, which does not show that the pathway is active here.

Reactions:
Cellobiose => D-Glucose. Cellobiose + H2O <=> 2 D-Glucose (R00306, EC 3.2.1.21). Catalysed by beta-glucosidase: MCI_02720.
Cellodextrin => Cellobiose + D-Glucose. Cellodextrin + (n-2) H2O <=> (n-2) D-Glucose + Cellobiose (R02887, EC 3.2.1.21). Catalysed by beta-glucosidase: MCI_02720.
beta-D-Glucoside => D-Glucose. beta-D-Glucoside + H2O <=> D-Glucose + ROH (R03527, EC 3.2.1.21). Catalysed by beta-glucosidase: MCI_02720.

The pathway described above: Starch and sucrose metabolism - Rickettsia montanensis
KEGG pathway rmo00500
Class: Metabolism > Carbohydrate metabolism
